One subsystem of Lactobacillus gorillae strain KZ01(T)=JCM19575(T)=DSM28356(T) (Tjmoutinho/Lactobacillus), a genome-scale metabolic model of Limosilactobacillus gorillae: 10 reactions and 6 genes.
The model file names no subsystems; reactions are grouped by the subsystem or pathway that their identifiers have in BiGG, VMH, KEGG or MetaCyc, so a group may be only a fragment of its pathway.

1. 2-amino-4-hydroxy-6-(D-erythro-1,2,3-trihydroxypropyl)-7,8-dihydropteridine glycolaldehyde-lyase, EC 4.1.2.25
   Dihydroneopterin <-> Glycolaldehyde + 6-hydroxymethyl dihydropterin  (cytosol)
   Genes: 1450649_._3_._peg_._1264

2. ATP:2-amino-4-hydroxy-6-hydroxymethyl-7,8-dihydropteridine 6'-pyrophosphotransferase, EC 2.7.6.3
   ATP + 6-hydroxymethyl dihydropterin <-> AMP + H+ + 2-Amino-4-hydroxy-6-hydroxymethyl-7-8-dihydropteridinediphosphate  (cytosol)
   Genes: 1450649_._3_._peg_._1265

3. 2-amino-4-hydroxy-6-hydroxymethyl-7,8-dihydropteridine-diphosphate:4-aminobenzoate 2-amino-4-hydroxydihydropteridine-6-methenyltransferase, EC 2.5.1.15
   ABEE + 2-Amino-4-hydroxy-6-hydroxymethyl-7-8-dihydropteridinediphosphate -> PPi + H+ + Dihydropteroate  (cytosol)
   Genes: 1450649_._3_._peg_._1269

4. 2-amino-4-hydroxy-6-hydroxymethyl-7,8-dihydropteridine:4-aminobenzoate 2-amino-4-hydroxydihydropteridine-6-methenyltransferase, EC 2.5.1.15
   ABEE + 6-hydroxymethyl dihydropterin <-> H2O + Dihydropteroate  (cytosol)
   Genes: 1450649_._3_._peg_._1269

5. 7,8-dihydropteroate:L-glutamate ligase (ADP-forming), EC 6.3.2.12, 6.3.2.17
   ATP + L-Glutamate + Dihydropteroate -> ADP + Phosphate + H+ + Dihydrofolate  (cytosol)
   Genes: (1450649_._3_._peg_._1267 or 1450649_._3_._peg_._977) and (1450649_._3_._peg_._1267 or 1450649_._3_._peg_._977)

6. GTP 8,9-hydrolase, EC 3.5.4.16
   H2O + GTP -> Formamidopyrimidine nucleoside triphosphate  (cytosol)
   Genes: 1450649_._3_._peg_._1266

7. formamidopyrimidine nucleoside triphosphate amidohydrolase, EC 3.5.4.16
   H2O + Formamidopyrimidine nucleoside triphosphate <-> Formate + H+ + 2,5-Diaminopyrimidine nucleoside triphosphate  (cytosol)
   Genes: 1450649_._3_._peg_._1266

8. 2,5-Diaminopyrimidine nucleoside triphosphate mutase, EC 3.5.4.16
   2,5-Diaminopyrimidine nucleoside triphosphate <-> 2,5-Diamino-6-(5'-triphosphoryl-3',4'-trihydroxy-2'-oxopentyl)- amino-4-oxopyrimidine  (cytosol)
   Genes: 1450649_._3_._peg_._1266

9. 2-Amino-4-hydroxy-6-(erythro-1,2,3-trihydroxypropyl) dihydropteridine triphosphate hydrolase, EC 3.5.4.16
   2,5-Diamino-6-(5'-triphosphoryl-3',4'-trihydroxy-2'-oxopentyl)- amino-4-oxopyrimidine -> H2O + 7,8-Dihydroneopterin 3'-triphosphate  (cytosol)
   Genes: 1450649_._3_._peg_._1266

10. Tetrahydrofolate:L-glutamate gamma-ligase (ADP-forming), EC 6.3.2.17
   ATP + L-Glutamate + Tetrahydrofolate -> ADP + Phosphate + H+ + THF-L-glutamate  (cytosol)
   Genes: (1450649_._3_._peg_._1267 or 1450649_._3_._peg_._977) and (1450649_._3_._peg_._1267 or 1450649_._3_._peg_._977)

Genes: 1450649_._3_._peg_._1269, 1450649_._3_._peg_._1264, 1450649_._3_._peg_._1266, 1450649_._3_._peg_._1265, 1450649_._3_._peg_._1267, 1450649_._3_._peg_._977

Subsystem: Folate biosynthesis